Chromatin organisation > nucleosome remodeling > ISWI chromatin remodeling complexes > ISWI-CRA complex
Miscanthus sinensis, MapMan bin assignment (PLAZA 5.0)

Identifier: 12.4.2.3
Parent bin: Chromatin organisation > nucleosome remodeling > ISWI chromatin remodeling complexes
Child terms with annotated genes: Chromatin organisation > nucleosome remodeling > ISWI chromatin remodeling complexes > ISWI-CRA complex > component RINGLET/RLT (5); Chromatin organisation > nucleosome remodeling > ISWI chromatin remodeling complexes > ISWI-CRA complex > component ARID5 (5); Chromatin organisation > nucleosome remodeling > ISWI chromatin remodeling complexes > ISWI-CRA complex > component FHA (7)

Chromatin organisation > nucleosome remodeling > ISWI chromatin remodeling complexes > ISWI-CRA complex > component RINGLET/RLT (5):
Misin05G220500 Misin05G220600 Misin06G219900 Misin16G227400 Misin17G240000

Chromatin organisation > nucleosome remodeling > ISWI chromatin remodeling complexes > ISWI-CRA complex > component ARID5 (5):
Misin01G155500, Misin03G178700, Misin04G196900, Misin13G124600, MisinT503400

Chromatin organisation > nucleosome remodeling > ISWI chromatin remodeling complexes > ISWI-CRA complex > component FHA (7):
Misin07G259000, Misin10G166800, Misin09G195200, Misin10G096500, Misin13G164300, Misin09G117400, Misin04G070600
